# DDX3X
Organism: Homo sapiens
Modification: phosphorylation
Evidence: text mining, prediction, high-throughput screens or automatic expansion of pathway diagrams; not curated as such by hand; the effect may be indirect
Protein name: ATP-dependent RNA helicase DDX3X

Proteins and sites reported downstream:
- TP53: Ser15 [REACH, Sparser; PMID 28842590, 33627125]